Target: Ptpn3
Organism: Mus musculus (translated from human by orthology)
Evidence: text mining, prediction, high-throughput screens or automatic expansion of pathway diagrams; not curated as such by hand
Identifier: A2ALK8
Protein name: Tyrosine-protein phosphatase non-receptor type 3

Text-mined or predicted regulation:
1. Mark3 (MAP/microtubule affinity-regulating kinase 3) acts on Ptpn3 [REACH, Sparser; PMID 11741534]
2. Stat1 regulates transcription of Ptpn3 [PAZAR, DoRothEA confidence D; PMID 17558387]
3. Transcription factors without a cited paper, each regulates transcription of Ptpn3: Atf2, Fos, Myb, Nfkb1, Nfkb2, Rbpj, Rela, Runx3, Terf2 [ReMap, DoRothEA confidence D]; Batf, Pax5 [ENCODE-proximal, ReMap, DoRothEA confidence D]; Cebpa, Egr1, Foxp1, Gata2, Gata3, Runx1, Sox2, Tfap2c [PAZAR, DoRothEA confidence D]; Ctcf [PAZAR, ReMap, DoRothEA confidence B]; Foxa1, Hnf4a [ARACNe-GTEx, PAZAR, DoRothEA confidence D]; Klf4 [JASPAR, ReMap, DoRothEA confidence C]
4. Phosphorylation at Ser359 by Mark3 [REACH, Sparser; PMID 11741534]